MapMan bin: Protein biosynthesis > ribosome biogenesis > large ribosomal subunit (LSU)
Species: Digitaria exilis
Database: MapMan bin assignment (PLAZA 5.0)
Identifier: 17.1.2
Parent bin: Protein biosynthesis > ribosome biogenesis
Child terms with annotated genes: Protein biosynthesis > ribosome biogenesis > large ribosomal subunit (LSU) > LSU proteome (208); Protein biosynthesis > ribosome biogenesis > large ribosomal subunit (LSU) > LSU processome (79)

Protein biosynthesis > ribosome biogenesis > large ribosomal subunit (LSU) > LSU proteome (208):
DexiUA01G0019960, Dexi1A01G0004950, Dexi2A01G0036720, Dexi9A01G0002040, Dexi5A01G0024700, Dexi2A01G0000820, Dexi1A01G0001120, Dexi9B01G0020720, Dexi5A01G0014200, Dexi3A01G0027610, Dexi7A01G0018120, Dexi6A01G0020110, Dexi6A01G0020130, Dexi6A01G0019050, Dexi5B01G0024930, Dexi1B01G0000380, Dexi3B01G0022380, Dexi6B01G0020550, Dexi1A01G0010340, Dexi3A01G0012640, Dexi6B01G0019180, Dexi6B01G0017870, Dexi1B01G0000870, Dexi6B01G0016500, Dexi1A01G0014560,
Dexi6B01G0007380, Dexi9A01G0021190, Dexi1B01G0030200, Dexi5B01G0005530, Dexi7B01G0004620, Dexi6A01G0018960, Dexi6B01G0018530, Dexi1A01G0031220, Dexi6B01G0004260, DexiUA01G0013840, Dexi7B01G0005120, Dexi2B01G0027200, Dexi6A01G0001740, Dexi7B01G0018770, Dexi3B01G0004040, Dexi8A01G0002140, DexiUA01G0023450, Dexi8A01G0004250, Dexi5A01G0007220, Dexi2A01G0017420, Dexi9A01G0036280, Dexi5B01G0007650, Dexi2B01G0000780, Dexi1B01G0030170, Dexi7B01G0018250,
Dexi6B01G0017950, Dexi5A01G0002550, Dexi9B01G0047070, Dexi1A01G0020260, Dexi5A01G0012890, Dexi9B01G0005060, Dexi3B01G0023100, Dexi6B01G0012800, Dexi6A01G0017840, Dexi1B01G0005170, Dexi3A01G0019520, Dexi7A01G0004150, Dexi8B01G0001960, Dexi6B01G0002640, DexiUA01G0017440, Dexi7B01G0009680, Dexi2A01G0010430, Dexi2A01G0023230, DexiUA01G0015910, Dexi7B01G0013330, Dexi6B01G0018280, Dexi9A01G0036810, Dexi2A01G0011290, Dexi5B01G0022860, Dexi9A01G0047730,
Dexi4A01G0006600, Dexi6A01G0019530, Dexi4B01G0012130, Dexi3A01G0016380, DexiUA01G0002650, Dexi9B01G0035010, Dexi2B01G0034380, Dexi6A01G0002730, DexiUA01G0015920, Dexi2B01G0008020, Dexi3B01G0002100, Dexi5A01G0035340, Dexi3A01G0020410, Dexi4B01G0015090, Dexi9A01G0020380, Dexi2A01G0012300, Dexi5A01G0033180, Dexi5B01G0033360, Dexi4B01G0021940, Dexi2B01G0035450, Dexi3A01G0017640, Dexi5B01G0035340, Dexi6A01G0008470, Dexi5B01G0005400, Dexi2B01G0003890,
Dexi6A01G0021540, Dexi6A01G0014500, Dexi2B01G0010640, Dexi7B01G0012320, Dexi1B01G0018590, Dexi3B01G0018960, Dexi9B01G0035510, Dexi1A01G0018990, Dexi2B01G0020770, Dexi8A01G0008090, Dexi3B01G0034410, Dexi5B01G0002610, Dexi9A01G0047560, Dexi2B01G0025540, Dexi1A01G0030230, Dexi1A01G0000490, Dexi2B01G0020780, Dexi3A01G0026650, Dexi7A01G0011590, Dexi9A01G0036180, Dexi2A01G0022310, Dexi5A01G0001180, Dexi3A01G0015670, Dexi3B01G0018060, Dexi2B01G0011520,
Dexi1B01G0029120, Dexi7A01G0005790, Dexi6B01G0019160, Dexi3A01G0016890, Dexi1A01G0027080, Dexi5A01G0032110, Dexi2A01G0026900, Dexi6A01G0021240, Dexi4B01G0006950, Dexi7B01G0005880, Dexi3A01G0026330, Dexi5A01G0023340, Dexi3A01G0032990, Dexi1B01G0009730, Dexi3B01G0017310, Dexi1B01G0028370, Dexi5A01G0005650, Dexi3B01G0020930, Dexi2B01G0009770, Dexi3A01G0021780, Dexi3A01G0004030, Dexi1B01G0013680, Dexi3B01G0012140, Dexi9B01G0007950, Dexi9B01G0046900,
Dexi7A01G0012580, Dexi4A01G0006010, Dexi3A01G0018490, Dexi1A01G0019880, Dexi2A01G0008820, Dexi4B01G0004860, Dexi3B01G0027080, Dexi5B01G0013140, Dexi2A01G0004940, Dexi5A01G0022640, Dexi9A01G0005270, Dexi7A01G0003710, Dexi4A01G0012060, Dexi1B01G0004800, Dexi2A01G0022320, Dexi3A01G0022380, Dexi2B01G0021240, Dexi2A01G0035660, Dexi6B01G0020210, Dexi3B01G0020050, Dexi6A01G0017780, Dexi6B01G0001540, Dexi5B01G0023640, Dexi7B01G0013320, Dexi5A01G0004800,
Dexi4A01G0015030, Dexi2B01G0016400, Dexi1A01G0019890, Dexi2A01G0028380, Dexi1A01G0031190, Dexi9A01G0021300, Dexi7B01G0006720, Dexi4B01G0001310, Dexi3A01G0002090, Dexi2B01G0021880, Dexi9A01G0008390, Dexi2A01G0004120, Dexi7A01G0012570, Dexi1A01G0005450, Dexi1B01G0018940, Dexi9B01G0034910, Dexi1B01G0018600, Dexi3B01G0012820, Dexi3B01G0015930, Dexi2B01G0004390, Dexi2A01G0036750, Dexi5B01G0001260, Dexi8B01G0007000, Dexi3A01G0012790, Dexi2B01G0004100,
Dexi6A01G0019270, Dexi9B01G0019410, Dexi9B01G0020790, Dexi2B01G0035370, Dexi8B01G0003620, Dexi3B01G0016670, Dexi3B01G0013080, Dexi2A01G0022680

Protein biosynthesis > ribosome biogenesis > large ribosomal subunit (LSU) > LSU processome (79):
Dexi4B01G0021260, Dexi9A01G0015010, Dexi3A01G0011060, Dexi2A01G0036610, Dexi9A01G0032410, Dexi2A01G0015230, Dexi3B01G0020060, Dexi5A01G0031180, Dexi4A01G0022030, Dexi6A01G0000720, Dexi1B01G0010490, Dexi7B01G0013830, Dexi9B01G0048000, Dexi1A01G0025830, Dexi9B01G0019020, Dexi7A01G0023650, Dexi6A01G0000760, Dexi2B01G0031140, Dexi6B01G0000470, Dexi3A01G0035680, Dexi3B01G0038050, Dexi9A01G0019570, Dexi2A01G0026450, Dexi1B01G0028330, Dexi7B01G0024280,
Dexi1B01G0015200, Dexi4B01G0007240, Dexi1A01G0011100, Dexi3B01G0027580, Dexi9B01G0007910, Dexi9B01G0031150, Dexi1A01G0016300, Dexi9A01G0036170, Dexi6A01G0013070, Dexi1A01G0027140, Dexi2B01G0026300, Dexi9B01G0034350, Dexi8B01G0000270, Dexi2B01G0025080, Dexi9A01G0035690, Dexi4A01G0002480, Dexi9B01G0021170, DexiUA01G0001830, Dexi6B01G0011260, Dexi5B01G0013560, Dexi6A01G0010000, Dexi8A01G0000250, Dexi3A01G0026090, Dexi3B01G0000280, Dexi5B01G0031430,
Dexi3B01G0011190, Dexi9A01G0008350, Dexi3B01G0037560, DexiUA01G0025000, Dexi9B01G0004640, Dexi6A01G0000700, Dexi9B01G0034900, Dexi6A01G0021590, Dexi9B01G0016000, Dexi3A01G0036090, Dexi9A01G0048590, Dexi6B01G0008910, Dexi4A01G0022020, Dexi3A01G0019530, DexiUA01G0008680, Dexi4A01G0006900, Dexi2A01G0032360, Dexi7A01G0013030, Dexi1B01G0024740, Dexi9A01G0021720, Dexi9A01G0004870, Dexi2A01G0027710, Dexi2B01G0014230, Dexi6B01G0020610, Dexi9A01G0019450,
Dexi1B01G0001220, Dexi9B01G0013560, Dexi3A01G0000280, Dexi2B01G0035240
